Fatty acid oxidation in Panthera pardus (part 1 of 3)
Subsystem of 9691 (GEMsforTrophicLevels), a genome-scale metabolic model of Panthera pardus. It holds 515 reactions and 67 genes.

- ocosatetraenoylcarnitine [cytosol] <-> ocosatetraenoylcarnitine [mitochondria]. Transport into the Mitochondria (Carnitine), encoded by SLC25A20.
- H2O + NAD+ + 2(S)-pristanal -> 2 H+ + NADH + pristanic acid in the cytosol. Aldehyde Dehydrogenase (Pristanal, NAD), encoded by ALDH3A2. PMID 11591435, 8528251.
- ATP + CoA + pristanic acid -> AMP + PPi + Pristanoyl Coenzyme A in the cytosol. Fatty-Acid- Coenzyme A Ligase (EC 6.2.1.3), encoded by SLC27A2. PMID 11591435.
- ATP + CoA + pristanic acid <-> AMP + PPi + (2R)-pristanoyl-CoA in the cytosol. RE3079 (EC 1.14.13.30), no gene assigned. PMID 11356164.
- eicosanoylcarnitine [cytosol] <-> eicosanoylcarnitine [mitochondria]. Transport into the Mitochondria (Carnitine), encoded by SLC25A20.
- L-palmitoylcarnitine [cytosol] <-> L-palmitoylcarnitine [mitochondria]. C160 Transport into the Mitochondria, encoded by SLC25A20. PMID 14598172.
- palmitoleoyl-carnitine [cytosol] <-> palmitoleoyl-carnitine [mitochondria]. C161 Transport into the Mitochondria (EC 2.3.1.21), encoded by SLC25A20.
- stearoylcarnitine [cytosol] <-> stearoylcarnitine [mitochondria]. C180 Transport into the Mitochondria, encoded by SLC25A20. PMID 14598172.
- arachidonyl-carnitine [cytosol] <-> arachidonyl-carnitine [mitochondria]. Arachidonic Acid Transport into the Mitochondria, encoded by SLC25A20. PMID 14598172.
- docosahexaenoylcarnitine [cytosol] <-> docosahexaenoylcarnitine [mitochondria]. C226 Transport into the Mitochondria, no gene assigned. PMID 14598172.
- (7Z,10Z,13Z,16Z,19Z)-docosapentaenoylcarnitine [cytosol] <-> (7Z,10Z,13Z,16Z,19Z)-docosapentaenoylcarnitine [mitochondria]. Transport into the Mitochondria (Carnitine), encoded by SLC25A20.
- (4Z,7Z,10Z,13Z,16Z)-docosapentaenoylcarnitine [cytosol] <-> (4Z,7Z,10Z,13Z,16Z)-docosapentaenoylcarnitine [mitochondria]. Transport into the Mitochondria (Carnitine) (EC 3.5.4.12), encoded by SLC25A20.
- eicosatrienoylcarnitine [cytosol] <-> eicosatrienoylcarnitine [mitochondria]. Transport into the Mitochondria (Carnitine), encoded by SLC25A20.
- 2,6-dimethylheptanoyl-carnitine [cytosol] <-> 2,6-dimethylheptanoyl-carnitine [mitochondria]. Transport of 2, 6 Dimethylheptanoyl Carnitine, Mitochondrial (EC 2.5.1.1), no gene assigned.
- 4,8-dimethylnonanoylcarnitine [cytosol] <-> 4,8-dimethylnonanoylcarnitine [mitochondria]. 4, 8 Dimethylnonanoyl Carnitine Transport, Mitochondrial (EC 2.3.1.21), no gene assigned. PMID 9299016, 9819701.
- (8Z,11Z,14Z,17Z)-eicosatetraenoylcarnitine [cytosol] <-> (8Z,11Z,14Z,17Z)-eicosatetraenoylcarnitine [mitochondria]. Transport of 8Z,11Z,14Z,17Z-Eicosatetraenoylcarnitine, Mitochondrial, encoded by SLC25A20.
- H2O + Linoleic Acid ACP (All Cis) <-> [ACP] + H+ + linoleate in the cytosol. Fatty-Acyl-Acp Hydrolase (EC 3.1.2.14), no gene assigned. PMID 9159116.
- H2O + Linoelaidic Acid ACP (All Trans) <-> (6Z,9Z)-octadecadienoic acid + [ACP] + H+ in the cytosol. Fatty-Acyl-Acp Hydrolase (EC 3.1.2.14), no gene assigned. PMID 9159116.
- ATP + CoA + elaidate <-> (2E)-octadecenoyl-CoA + AMP + PPi in the cytosol. Fatty-Acid- Coenzyme A Ligase (EC 6.2.1.3), encoded by ACSL1. PMID 15292367.
- (2E)-octadecenoyl-CoA + L-carnitine <-> (9E)-octadecenoylcarnitine + CoA in the cytosol. Carnitine O-Palmitoyltransferase (EC 2.3.1.21), encoded by CPT1C or CPT1B or CPT1A.
- (9E)-octadecenoylcarnitine [cytosol] <-> (9E)-octadecenoylcarnitine [mitochondria]. Transport of (9E)-Octadecenoylcarnitine, Mitochondrial (EC 2.3.1.21), encoded by SLC25A20.
- (9E)-octadecenoylcarnitine + CoA <-> (2E)-octadecenoyl-CoA + L-carnitine in the mitochondria. Carnitine Transferase (EC 2.6.1.1), encoded by CPT2.
- (2E)-octadecenoyl-CoA + 5 CoA + 4 FAD + 5 H2O + 5 NAD+ -> 5 acetyl-CoA + 4 FADH2 + 5 H+ + 5 NADH + octanoyl-CoA in the mitochondria. Beta Oxidation Fatty Acid (EC 4.2.1.74), encoded by ACADS or ACADM.
- CoA + 3-Oxo-Cis-8-Tetradecenoyl Coenzyme A <-> acetyl-CoA + Cis-6-Dodecenoyl Coenzyme A in the mitochondria. Acetyl Coenzyme A C-Acyltransferase (EC 2.3.1.16), encoded by HADHA or HADHB or ACAA2. PMID 10407780, 7775433.
- O2 + Cis-6-Dodecenoyl Coenzyme A -> H2O2 + trans,cis-lauro-2,6-dienoyl-CoA in the mitochondria. Acyl Coenzyme A Oxidase (EC 1.3.3.6), encoded by ACOX1. PMID 11356164, 7775433.
- 3 CoA + 3 FAD + 3 H2O + 3 NAD+ + octanoyl-CoA -> 4 acetyl-CoA + 3 FADH2 + 3 H+ + 3 NADH in the mitochondria. Beta Oxidation of Med/Long Chain Fatty Acid (EC 1.3.99.3), encoded by ACADS or ACADM. PMID 2565344, 3035565.
- NADP+ + octanoyl-CoA <-> (2E)-octenoyl-CoA + H+ + NADPH in the mitochondria. Trans-Oct-2-Enoyl Coenzyme A Reductase (EC 1.3.1.38), encoded by ENSPPRG00000010384 or ENSPPRG00000010418 or MECR. PMID 12654921.
- octanoyl-CoA + ubiquinone -> (2E)-octenoyl-CoA + ubiquinol in the mitochondria. Acyl-CoA Oxidase (EC 1.3.3.6), encoded by ACOX3 or ACOX1. PMID 17603022, 1774065, 3597357, 6240978, 7876265.
- CoA + FAD + H2O + NAD+ + octanoyl-CoA -> acetyl-CoA + FADH2 + H+ + hexanoyl-CoA + NADH in the mitochondria. Fatty Acid Beta Oxidation (C8->C6), Mitochondrial, encoded by ECHS1 and ACAA2 and ACADM and HADH. PMID 20195903, 20490924.
- (2E)-hexenoyl-CoA + H+ + NADPH <-> hexanoyl-CoA + NADP+ in the mitochondria. Trans-Hex-2-Enoyl Coenzyme A Reductase (EC 1.3.1.38), encoded by ENSPPRG00000010384 or ENSPPRG00000010418 or MECR. PMID 12654921.
- hexanoyl-CoA + ubiquinone -> (2E)-hexenoyl-CoA + ubiquinol in the mitochondria. Acyl-CoA Oxidase (EC 1.3.3.6), encoded by ACOX3 or ACOX1. PMID 17603022, 1774065, 3597357, 6240978, 7876265.
- (2E)-hexenoyl-CoA + CoA + H2O + NAD+ -> acetyl-CoA + butyryl-CoA + H+ + NADH in the mitochondria. Fatty Acid Beta Oxidation (C6:1->C4:0), Mitochondrial, encoded by ECHS1 and ACAA2 and HADH. PMID 20195903, 20490924.
- butyryl-CoA + CoA + FAD + H2O + NAD+ -> 2 acetyl-CoA + FADH2 + H+ + NADH in the mitochondria. Fatty Acid Beta Oxidation (C4->C2), Mitochondrial, encoded by ECHS1 and ACAA2 and ACADS and HADH. PMID 20195903, 20490924.
- CoA + FAD + H2O + hexanoyl-CoA + NAD+ -> acetyl-CoA + butyryl-CoA + FADH2 + H+ + NADH in the mitochondria. Fatty Acid Beta Oxidation (C6->C4), Mitochondrial, encoded by ECHS1 and ACAA2 and ACADM and HADH. PMID 20195903, 20490924.
- H2O + hexanoyl-CoA -> CoA + H+ + Hexanoate (N-C6:0) in the mitochondria. Acyl-Coenzyme A Hydrolase, Mitochondrial, no gene assigned.
- CoA + hexadecenoylcarnitine(9) <-> (2E)-hexadecenoyl-CoA + L-carnitine in the mitochondria. C161 Transport into the Mitochondria (EC 2.3.1.21), encoded by CPT2.
- (2E)-hexadecenoyl-CoA + 4 CoA + 3 FAD + 4 H2O + 4 NAD+ -> 4 acetyl-CoA + 3 FADH2 + 4 H+ + 4 NADH + octanoyl-CoA in the mitochondria. Beta Oxidation Fatty Acid (EC 4.2.1.74), encoded by ACADS or ACADM.
- NADP+ + palmitoyl-CoA <-> (2E)-hexadecenoyl-CoA + H+ + NADPH in the mitochondria. Trans-Hexadec-2-Enoyl Coenzyme A Reductase (EC 1.3.1.38), encoded by ENSPPRG00000010384 or ENSPPRG00000010418 or MECR. PMID 12654921.
- CoA + octadecenoylcarnitine(5) <-> L-carnitine + oleoyl-CoA in the mitochondria. Transport of Octadecenoyl Coenzyme A into Mitochondrial Matrix (EC 2.3.1.21), encoded by CPT2. PMID 1528846, 1988962.
- CoA + hexacosanoylcarnitine <-> L-carnitine + hexacosanoyl-CoA in the mitochondria. Carnitine Transferase, encoded by CPT2.
- CoA + tetracosanoylcarnitine <-> L-carnitine + tetracosanoyl-CoA in the mitochondria. Transport into the Mitochondria (Carnitine), encoded by CPT2.
- CoA + Alpha-Linolenyl Carnitine <-> L-carnitine + linolenoyl-CoA in the mitochondria. Carnitine Transferase, encoded by CPT2.
- CoA + (15Z)-tetracosenoylcarnitine <-> L-carnitine + (15Z)-tetracosenoyl-CoA in the mitochondria. Carnitine Transferase (EC 2.1.1.28), encoded by CPT2.
- CoA + (9Z,12Z,15Z,18Z,21Z)-tetracosapentaenoylcarnitine <-> L-carnitine + (9Z,12Z,15Z,18Z,21Z)-tetracosapentaenoyl-CoA in the mitochondria. Carnitine Transferase, encoded by CPT2.
- CoA + (6Z,9Z,12Z,15Z,18Z)-tetracosapentaenoylcarnitine <-> L-carnitine + (6Z,9Z,12Z,15Z,18Z)-tetracosapentaenoyl-CoA in the mitochondria. Carnitine Transferase, encoded by CPT2.
- CoA + (9Z,12Z,15Z,18Z)-tetracosatetraenoylcarnitine <-> L-carnitine + (9Z,12Z,15Z,18Z)-tetracosatetraenoyl-CoA in the mitochondria. Carnitine Transferase (EC 3.6.1.15), encoded by CPT2.
- L-carnitine [mitochondria] + propanoyl-CoA [cytosol] <-> L-carnitine [cytosol] + propanoyl-CoA [mitochondria]. Active Transport, no gene assigned. PMID 12133002, 4475632, 5810070.
- L-carnitine + (2E)-hexadecenoyl-CoA <-> CoA + hexadecenoylcarnitine(9) in the cytosol. Carnitine O-Palmitoyltransferase (EC 2.3.1.21), encoded by CPT1C or CPT1B or CPT1A.
- hexadecenoylcarnitine(9) [cytosol] <-> hexadecenoylcarnitine(9) [mitochondria]. C161 Transport into the Mitochondria (EC 2.3.1.21), encoded by SLC25A20.
- L-carnitine + oleoyl-CoA <-> CoA + octadecenoylcarnitine(5) in the cytosol. Transport of Octadecenoyl Coenzyme A into Mitochondrial Matrix (EC 2.3.1.21), encoded by CPT1C or CPT1B or CPT1A. PMID 1988962.
- octadecenoylcarnitine(5) [cytosol] <-> octadecenoylcarnitine(5) [mitochondria]. C181 Transport into the Mitochondria (EC 2.3.1.21), encoded by SLC25A20. PMID 14598172.
- CoA + octadecenoylcarnitine(5) <-> L-carnitine + oleoyl-CoA in the cytosol. Carnitine Octadecenoyl Transferase, no gene assigned. PMID 21749716.
- L-carnitine + linolenoyl-CoA <-> CoA + Alpha-Linolenyl Carnitine in the cytosol. Carnitine O-Palmitoyltransferase (EC 2.3.1.21), encoded by CPT1C or CPT1B or CPT1A.
- Alpha-Linolenyl Carnitine [cytosol] <-> Alpha-Linolenyl Carnitine [mitochondria]. Transport into the Mitochondria (Carnitine), encoded by SLC25A20.
- decanoyl-CoA + L-carnitine <-> CoA + Decanoyl Carnitine in the cytosol. Production of Decanoylcarnitine, encoded by CPT1C or CPT1B or CPT1A. PMID 18767270, 18075239.
- Decanoyl Carnitine [cytosol] -> Decanoyl Carnitine [extracellular]. Transport of Decanoyl Carnitine into Extra Cellular Space, no gene assigned.
- L-carnitine + Decenoyl Coenzyme A <-> CoA + Decenoyl Carnitine in the cytosol. Production of Decenoylcarnitine, encoded by CPT1C or CPT1B or CPT1A. PMID 7551818.
- Decenoyl Carnitine [cytosol] -> Decenoyl Carnitine [extracellular]. Transport of Decenoyl Carnitine into Extra Cellular Space, no gene assigned.
- L-carnitine + Decadienoyl Coenzyme A <-> CoA + Decadienoyl Carnitine in the cytosol. Production of Decadienoylcarnitine, encoded by CPT1C or CPT1B or CPT1A. PMID 19578400.
- Decadienoyl Carnitine [cytosol] -> Decadienoyl Carnitine [extracellular]. Transport of Decadienoyl Carnitine into the Extra Cellular Space, no gene assigned. PMID 21215187.
- L-carnitine + Sebacoyl Coenzyme A <-> CoA + Sebacoyl Carnitine in the cytosol. Production of Sebacoylcarnitine, encoded by CPT1C or CPT1B or CPT1A. PMID 20173117.
- Sebacoyl Carnitine [peroxisome] <-> Sebacoyl Carnitine [cytosol]. Transport of Sebacoyl Carnitine into Cytosol, encoded by SLC25A20.
- Sebacoyl Carnitine [cytosol] -> Sebacoyl Carnitine [extracellular]. Transport of Sebacoyl Carnitine into Extra Cellular Space, no gene assigned. PMID 6959231, 3119938.
- L-carnitine + (S)-hydroxydecanoyl-CoA <-> CoA + 3-Hydroxydecanoylcarnitine in the cytosol. Production of 3-Ohdecanoylcarnitinec, encoded by CPT1C or CPT1B or CPT1A.
- 3-Hydroxydecanoylcarnitine [cytosol] -> 3-Hydroxydecanoylcarnitine [extracellular]. Transport of 3-Hydroxydecanoyl Carnitine into Extra Cellular Space, no gene assigned.
- lauroyl-CoA + L-carnitine <-> CoA + Lauroyl Carnitine in the cytosol. Production of Dodecanoylcarnitine, encoded by CPT1C or CPT1B or CPT1A. PMID 12828998, 9498103, 3955080.
- Lauroyl Carnitine [cytosol] -> Lauroyl Carnitine [extracellular]. Transport of Lauroyl Carnitine into Extra Cellular Space, no gene assigned. PMID 12828998, 9498103.
- L-carnitine + (2E)-dodecenoyl-CoA <-> CoA + Dodecenoyl Carnitine in the cytosol. Production of Dodecenoylcarnitine, encoded by CPT1C or CPT1B or CPT1A. PMID 18678604.
- Dodecenoyl Carnitine [cytosol] -> Dodecenoyl Carnitine [extracellular]. Transport of Dodecenoyl Carnitine into Extra Cellular Space, no gene assigned.
- L-carnitine + (S)-3-hydroxydodecanoyl-CoA <-> CoA + 3-Hydroxydodecanoylcarnitine in the cytosol. Production of 3-Ohdodecanoylcarnitinec, encoded by CPT1C or CPT1B or CPT1A.
- 3-Hydroxydodecanoylcarnitine [cytosol] -> 3-Hydroxydodecanoylcarnitine [extracellular]. Transport of 3-Hydroxydodecanoyl Carnitine into Extra Cellular Space, no gene assigned.
- L-carnitine + myristoyl-CoA <-> CoA + tetradecanoylcarnitine in the cytosol. Production of Myristoylcarnitine, encoded by CPT1C or CPT1B or CPT1A. PMID 19137688, 15653102, 12403251.
- L-carnitine + Tetradecenoyl Coenzyme A <-> CoA + Tetradecenoyl Carnitine in the cytosol. Production of Tetradecenoylcarnitine, encoded by CPT1C or CPT1B or CPT1A. PMID 19327992, 18670371, 15466478, 11433098.
- Tetradecenoyl Carnitine [cytosol] -> Tetradecenoyl Carnitine [extracellular]. Transport of Tetradecenoyl Carnitine into Extra Cellular Space, no gene assigned.
- L-carnitine + 3-Hydroxy Tetradecenoyl-7 Coenzyme A <-> CoA + 3-Hydroxy Tetradecenoyl-7-Carnitine in the cytosol. Production of 3-Hydroxytetradecenoyl Carnitine, encoded by CPT1C or CPT1B or CPT1A. PMID 21281499.
- 3-Hydroxy Tetradecenoyl-7-Carnitine [cytosol] -> 3-Hydroxy Tetradecenoyl-7-Carnitine [extracellular]. Excretion of 3-Hydroxy Tetradecenoyl-7-Carnitine, no gene assigned. PMID 21281499.
- L-carnitine + Tetradecadienoyl Coenzyme A <-> CoA + Tetradecadienoyl Carnitine in the cytosol. Production of Tetradecadienoylcarnitine, encoded by CPT1C or CPT1B or CPT1A. PMID 11433098.
- Tetradecadienoyl Carnitine [cytosol] -> Tetradecadienoyl Carnitine [extracellular]. Transport of Tetradecadienoyl Carnitine into Extra Cellular Space, no gene assigned.
- L-carnitine + 3-Hydroxy Trans5,8Tetradecadienoyl Coenzyme A <-> CoA + 3-Hydroxy Trans5,8Tetradecadienoyl Carnitine in the cytosol. Production of 3-Hydroxytetradeca Dienoyl Carnitine, encoded by CPT1C or CPT1B or CPT1A. PMID 21281499.
- 3-Hydroxy Trans5,8Tetradecadienoyl Carnitine [cytosol] -> 3-Hydroxy Trans5,8Tetradecadienoyl Carnitine [extracellular]. Excretion of 3-Hydroxy Trans5,8Tetradecadienoyl Carnitine, no gene assigned. PMID 21281499.
- L-carnitine + (S)-3-hydroxytetradecanoyl-CoA <-> CoA + 3-Hydroxy-Tetradecanoyl Carnitine in the cytosol. Production of 3-Hydroxytetradecanoylcarnitine, encoded by CPT1C or CPT1B or CPT1A.
- 3-Hydroxy-Tetradecanoyl Carnitine [cytosol] -> 3-Hydroxy-Tetradecanoyl Carnitine [extracellular]. Transport of 3-Hydroxy-Tetradecanoyl Carnitine into Extra Cellular Space, no gene assigned. PMID 20583174.
- L-carnitine + 3-Hydroxyhexadecenoyl Coenzyme A <-> CoA + 3-Hydroxyhexadecenoylcarnitine in the cytosol. Production of 3-Hydroxyhexadecenoylcarnitine, encoded by CPT1C or CPT1B or CPT1A.
- 3-Hydroxyhexadecenoylcarnitine [cytosol] -> 3-Hydroxyhexadecenoylcarnitine [extracellular]. Transport of 3-Hydroxyhexadecenoyl Carnitine into Extra Cellular Space, no gene assigned.
- L-carnitine + 3-Hydroxy Trans7,10-Hexadecadienoyl Coenzyme A <-> CoA + 3-Hydroxy Trans7,10-Hexadecadienoyl Carnitine in the cytosol. Production of 3-Hydroxy Hexadecadienoyl Carnitine, encoded by CPT1C or CPT1B or CPT1A. PMID 21281499.
- 3-Hydroxy Trans7,10-Hexadecadienoyl Carnitine [cytosol] -> 3-Hydroxy Trans7,10-Hexadecadienoyl Carnitine [extracellular]. Excretion of 3-Hydroxy Trans7,10-Hexadecadienoyl Carnitine, no gene assigned. PMID 21281499.
- L-carnitine + Hexadecanedioyl Coenzyme A <-> CoA + Hexadecanedioic Acid Mono-L-Carnitine Ester in the cytosol. Production of Hexadecanedioylcarnitine, encoded by CPT1C or CPT1B or CPT1A. PMID 20173117.
- Hexadecanedioic Acid Mono-L-Carnitine Ester [cytosol] -> Hexadecanedioic Acid Mono-L-Carnitine Ester [extracellular]. Transport of Hexadecanedioic Acid Mono-L-Carnitine Ester into Extra Cellular Space, no gene assigned.
- L-carnitine + 3-Hydroxyhexadecanoyl Coenzyme A <-> CoA + 3-Hydroxyhexadecanoylcarnitine in the cytosol. Production of 3-Hydroxyhexadecanoylcarnitinec, encoded by CPT1C or CPT1B or CPT1A.
- 3-Hydroxyhexadecanoylcarnitine [cytosol] -> 3-Hydroxyhexadecanoylcarnitine [extracellular]. Transport of 3-Hydroxyhexadecanoyl Carnitine into Extra Cellular Space, no gene assigned.
- L-carnitine + 3-Hydroxyoctadecenoyl Coenzyme A <-> CoA + 3-Hydroxy-Octadecenoyl Carnitine in the cytosol. Production of 3-Hydroxyoctadecenoylcarnitinec, encoded by CPT1C or CPT1B or CPT1A.
- 3-Hydroxy-Octadecenoyl Carnitine [cytosol] -> 3-Hydroxy-Octadecenoyl Carnitine [extracellular]. Transport of 3-Hydroxy-Octadecenoyl Carnitine into Extra Cellular Space, no gene assigned.
- L-carnitine + 3-Hydroxyoctadecadienoyl Coenzyme A <-> CoA + 3-Hydroxyoctadecadienoylcarnitine in the cytosol. Production of 3-Hydroxyoctadecadienoylcarnitine, encoded by CPT1C or CPT1B or CPT1A.
- 3-Hydroxyoctadecadienoylcarnitine [cytosol] -> 3-Hydroxyoctadecadienoylcarnitine [extracellular]. Transport of 3-Hydroxyoctadecadienoyl Carnitine into Extra Cellular Space, no gene assigned.
- L-carnitine + (S)-3-Hydroxyoctadecanoyl Coenzyme A <-> CoA + 3-Hydroxyoctadecanoyl Carnitine in the cytosol. Production of 3-Hydroxyoctadecanoylcarnitine, encoded by CPT1C or CPT1B or CPT1A. PMID 7977144.
- 3-Hydroxyoctadecanoyl Carnitine [cytosol] -> 3-Hydroxyoctadecanoyl Carnitine [extracellular]. Transport of 3-Hydroxyoctadecanoyl Carnitine into Extra Cellular Space, no gene assigned.
- L-carnitine + (R)-3-hydroxybutanoyl-CoA <-> CoA + 3-Hydroxy Butyryl Carnitine in the cytosol. Production of 3-Hydroxybytyryl Carnitinec, encoded by CPT1C or CPT1B or CPT1A. PMID 17442642.
- 3-Hydroxy Butyryl Carnitine [cytosol] -> 3-Hydroxy Butyryl Carnitine [extracellular]. Transport of 3-Hydroxy Butyryl Carnitine into Extra Cellular Space, no gene assigned. PMID 20157782, 11489939.
- L-carnitine + isovaleryl-CoA <-> CoA + Isovaleryl Carnitine in the cytosol. Production of Isovalerylcarnitine, encoded by CPT1C or CPT1B or CPT1A. PMID 20807522, 20591710.
- Isovaleryl Carnitine [cytosol] -> Isovaleryl Carnitine [extracellular]. Transport of Isovaleryl Carnitine into the Extra Cellular Space, no gene assigned.
- L-carnitine + tiglyl-CoA <-> CoA + Tiglyl Carnitine in the cytosol. Production of Tiglylcarnitine, encoded by CPT1C or CPT1B or CPT1A. PMID 8930414, 14518824.
- Tiglyl Carnitine [cytosol] -> Tiglyl Carnitine [extracellular]. Transport of Tiglyl Carnitine into the Extra Cellular Fluid, no gene assigned. PMID 20157782.
- hexanoyl-CoA + L-carnitine <-> CoA + Hexanoyl Carnitine in the cytosol. Production of Hexanoylcarnitine, encoded by CPT1C or CPT1B or CPT1A. PMID 8214594, 8496747, 8491807.
- Hexanoyl Carnitine [cytosol] -> Hexanoyl Carnitine [extracellular]. Transport of Hexanoyl Carnitine into the Extra Cellular Fluid, no gene assigned.
- L-carnitine + Adipoyl Coenzyme A <-> CoA + Adipoyl Carnitine in the cytosol. Production of Adipoylcarnitine, encoded by CPT1C or CPT1B or CPT1A.
- Adipoyl Carnitine [peroxisome] <-> Adipoyl Carnitine [cytosol]. Transport of Adipoyl Carnitine into Cytosol, encoded by SLC25A20.
- Adipoyl Carnitine [cytosol] -> Adipoyl Carnitine [extracellular]. Transport of Adipoyl Carnitine into the Extra Cellular Fluid, no gene assigned.
- L-carnitine + Octenoyl Coenzyme A <-> CoA + Octenoyl Carnitine in the cytosol. Production of Ocetenoylcarnitine, encoded by CPT1C or CPT1B or CPT1A.
- Octenoyl Carnitine [cytosol] -> Octenoyl Carnitine [extracellular]. Transport of Octenoyl Carnitine into the Extra Cellular Space, no gene assigned.
- L-carnitine + Suberyl Coenzyme A <-> CoA + Suberyl Carnitine in the cytosol. Production of Suberylcarnitine, encoded by CPT1C or CPT1B or CPT1A.
- Suberyl Carnitine [cytosol] -> Suberyl Carnitine [extracellular]. Transport of Suberyl Carnitine into the Extra Cellular Space, no gene assigned. PMID 6959231.
- Suberyl Carnitine [peroxisome] <-> Suberyl Carnitine [cytosol]. Transport of Suberyl Carnitine into Cytosol, encoded by SLC25A20.
- L-carnitine + Dodecanedioyl Coenzyme A <-> CoA + Dodecanedioyl Carnitine in the cytosol. Formation of Dodecanedioyl Carnitine, encoded by CPT1C or CPT1B or CPT1A.
- Dodecanedioyl Carnitine [cytosol] -> Dodecanedioyl Carnitine [extracellular]. Excretion of Dodecanedioyl Carnitine, no gene assigned.
- Dodecanedioyl Carnitine [peroxisome] <-> Dodecanedioyl Carnitine [cytosol]. Transport of Dodecanedioyl Carnitine into Cytosol, encoded by SLC25A20.
- L-carnitine + malonyl-CoA <-> CoA + Malonyl Carnitine in the cytosol. Malonylcoa->Malonylcarnitine, encoded by CPT1C or CPT1B or CPT1A. PMID 12651823, 18192268.
- Malonyl Carnitine [cytosol] -> Malonyl Carnitine [extracellular]. Transport of Malonyl Carnitine into Extra Cellular Space, no gene assigned.
- L-carnitine + succinyl-CoA <-> CoA + Succinyl Carnitine in the cytosol. Succ->C4Dcc, encoded by CPT1C or CPT1B or CPT1A. PMID 15060085.
- Succinyl Carnitine [peroxisome] <-> Succinyl Carnitine [cytosol]. Transport of Succinyl Carnitine into Cytosol, encoded by SLC25A20.
- Succinyl Carnitine [cytosol] -> Succinyl Carnitine [extracellular]. Transport of Succinyl Carnitine into the Extra Cellular Space, no gene assigned.
- H+ + L-carnitine + glutaryl-CoA <-> CoA + Glutaryl Carnitine in the cytosol. Production of Glutaryl Carnitine, encoded by CPT1C or CPT1B or CPT1A. PMID 16602100.
- Glutaryl Carnitine [cytosol] -> Glutaryl Carnitine [extracellular]. Transport of Glutaryl Carnitine into the Extra Cellular Fluid, no gene assigned.
- L-carnitine + 3-Hydroxyisovaleryl Coenzyme A <-> CoA + 3-Hydroxy-Isovaleryl Carnitine in the cytosol. (3-Hydroxyisovalerylcoa->3-Hydroxyisovalerylcarnitine), encoded by CPT1C or CPT1B or CPT1A.
- 3-Hydroxy-Isovaleryl Carnitine [cytosol] -> 3-Hydroxy-Isovaleryl Carnitine [extracellular]. Transport of 3-Hydroxy-Isovaleryl Carnitine into Extra Cellular Space, no gene assigned.
- L-carnitine + 11-Octadecenoyl Coenzyme A <-> CoA + 11-Octadecenoyl Carnitine in the cytosol. Transport of 11-Octadecenoyl Carnitine into the Mitochondrial Matrix, encoded by CPT1C or CPT1B or CPT1A.
- 11-Octadecenoyl Carnitine [cytosol] <-> 11-Octadecenoyl Carnitine [mitochondria]. Transport of 11-Octadecenoyl Carnitine into the Mitochondrial Matrix, encoded by SLC25A20.
- CoA + 11-Octadecenoyl Carnitine <-> L-carnitine + 11-Octadecenoyl Coenzyme A in the mitochondria. Transport of 11-Octadecenoyl Carnitine into the Mitochondrial Matrix, encoded by CPT2.
- CoA + Octadecenoyl Carnitine (Hypothetical, Position Of Double Bond Unknown) <-> L-carnitine + Octadecenoyl Coenzyme A in the mitochondria. Transport of Octadecenoyl Coenzyme A into Mitochondrial Matrix, encoded by CPT2.
- FAD + H2O + Octadecenoyl Coenzyme A -> FADH2 + 3-Hydroxyoctadecenoyl Coenzyme A in the mitochondria. Fatty Acid Beta Oxidation (C18:1->C18:1Oh), Mitochondrial, encoded by HADHA. PMID 9510849.
- 3-Hydroxyoctadecenoyl Coenzyme A [mitochondria] <-> 3-Hydroxyoctadecenoyl Coenzyme A [cytosol]. Transport of 3-Hydroxyoctadecenoylcoa from Mitochondria into the Cytosol, encoded by DBI. PMID 20511713, 11859412, 16908521, 8001684.
- 5 CoA + 4 FAD + 5 H2O + 5 NAD+ + 11-Octadecenoyl Coenzyme A -> 5 acetyl-CoA + 4 FADH2 + 5 H+ + 5 NADH + octanoyl-CoA in the mitochondria. Beta Oxidation Fatty Acid (EC 4.2.1.74), encoded by ACADS or ACADM.
- CoA + FAD + H2O + NAD+ + 11-Octadecenoyl Coenzyme A -> acetyl-CoA + FADH2 + H+ + NADH + palmitoleoyl-CoA in the mitochondria. Fatty Acid Beta Oxidation (C18:1->C16:1), Mitochondrial, encoded by HADHA and HADHB. PMID 20195903, 20490924.
- 4 CoA + 3 FAD + 4 H2O + 4 NAD+ + palmitoleoyl-CoA -> 4 acetyl-CoA + 3 FADH2 + 4 H+ + 4 NADH + octanoyl-CoA in the mitochondria. Beta Oxidation Fatty Acid (EC 4.2.1.74), encoded by ACADS or ACADM.
- CoA + FAD + H2O + NAD+ + palmitoleoyl-CoA -> acetyl-CoA + FADH2 + H+ + NADH + 7-Tetradecenoyl Coenzyme A in the mitochondria. Fatty Acid Beta Oxidation (C16:1->C14:1), Mitochondrial, encoded by HADHA and HADHB. PMID 20195903, 20490924.
- CoA + FAD + H2O + NAD+ + 7-Tetradecenoyl Coenzyme A -> acetyl-CoA + FADH2 + H+ + NADH + 5-Dodecenoyl Coenzyme A in the mitochondria. Fatty Acid Beta Oxidation (C14:1->C12:1), Mitochondrial, encoded by HADHA and HADHB. PMID 20195903, 20490924.
- CoA + FAD + H2O + NAD+ + 5-Dodecenoyl Coenzyme A -> acetyl-CoA + FADH2 + H+ + NADH + trans-3-decenoyl-CoA in the mitochondria. Fatty Acid Beta Oxidation (C12:1->C10:1), Mitochondrial, encoded by ECHS1 and ACAA2 and ACADM and HADH. PMID 20195903, 20490924.
- FAD + H2O + 7-Tetradecenoyl Coenzyme A -> FADH2 + 3-Hydroxy Tetradecenoyl-7 Coenzyme A in the mitochondria. Fatty Acid Beta Oxidation (C14:1->C14:1Oh), Mitochondrial, encoded by HADHA. PMID 21281499.
- 3-Hydroxy Tetradecenoyl-7 Coenzyme A [mitochondria] <-> 3-Hydroxy Tetradecenoyl-7 Coenzyme A [cytosol]. Transport of 3-Hydroxytetradecenoyl Coenzyme A from Mitochondria into Cytosol, encoded by DBI. PMID 20511713, 11859412, 16908521, 8001684.
- FAD + H2O + palmitoleoyl-CoA -> FADH2 + 3-Hydroxyhexadecenoyl Coenzyme A in the mitochondria. Production of 3-Hydroxyhexadecenoylcoa, encoded by HADHA. PMID 9510849.
- 3-Hydroxyhexadecenoyl Coenzyme A [mitochondria] <-> 3-Hydroxyhexadecenoyl Coenzyme A [cytosol]. Transport of 3-Hydroxyhexadecenoylcoa from Mitochondria into the Cytosol, encoded by DBI. PMID 20511713, 11859412, 16908521, 8001684.
- L-carnitine + Octadecenoyl Coenzyme A <-> CoA + Octadecenoyl Carnitine (Hypothetical, Position Of Double Bond Unknown) in the cytosol. Transport of Octadecenoyl Coenzyme A into Mitochondrial Matrix, encoded by CPT1C or CPT1B or CPT1A.
- Octadecenoyl Carnitine (Hypothetical, Position Of Double Bond Unknown) [cytosol] <-> Octadecenoyl Carnitine (Hypothetical, Position Of Double Bond Unknown) [mitochondria]. Transport of Octadecenoyl Coenzyme A into Mitochondrial Matrix, encoded by SLC25A20.
- 5 CoA + 2 FAD + 5 H2O + linolenoyl-CoA + 5 NAD+ -> 5 acetyl-CoA + 2 FADH2 + 5 H+ + 5 NADH + octanoyl-CoA in the mitochondria. Beta Oxidation of Fatty Acid (EC 4.2.1.74), encoded by ACADS or ACADM.
- CoA + FAD + H2O + linolenoyl-CoA + NAD+ -> acetyl-CoA + FADH2 + H+ + NADH + 7,10,13-Hexadecatrienoyl Coenzyme A in the mitochondria. Fatty Acid Beta Oxidation (C18:3->C16:3), Mitochondrial, encoded by HADHA and HADHB. PMID 20195903, 20490924.
- CoA + FAD + H2O + NAD+ + 7,10,13-Hexadecatrienoyl Coenzyme A -> acetyl-CoA + FADH2 + H+ + NADH + 5,8,11-Tetradecatrienoyl Coenzyme A in the mitochondria. Fatty Acid Beta Oxidation (C16:3->C14:3), Mitochondrial, encoded by HADHA and HADHB. PMID 20195903, 20490924.
- CoA + FAD + H2O + NAD+ + 5,8,11-Tetradecatrienoyl Coenzyme A -> acetyl-CoA + FADH2 + H+ + NADH + 3,6,9-Dodecatrienoyl Coenzyme A in the mitochondria. Fatty Acid Beta Oxidation (C14:3->C12:3), Mitochondrial, encoded by HADHA and HADHB. PMID 20195903, 20490924.
- 3,6,9-Dodecatrienoyl Coenzyme A -> 2,6,9-Dodecatrienoyl Coenzyme A in the mitochondria. Isomerization (C12:3), Mitochondrial, encoded by ECI1.
- CoA + H2O + NAD+ + 2,6,9-Dodecatrienoyl Coenzyme A -> acetyl-CoA + H+ + NADH + 4,7-Decadienoyl Coenzyme A in the mitochondria. Fatty Acid Beta Oxidation (C12:3->C10:2), Mitochondrial, encoded by ECHS1 and ACAA2 and HADH. PMID 20195903, 20490924.
- FAD + 4,7-Decadienoyl Coenzyme A -> FADH2 + 2,4,7-Decatrienoyl Coenzyme A in the mitochondria. Fatty Acid Beta Oxidation (C10:2->C10:3), Mitochondrial, encoded by ACADM. PMID 15337167.
- H+ + NADPH + 2,4,7-Decatrienoyl Coenzyme A -> NADP+ + 3,7-Decadienoyl Coenzyme A in the mitochondria. Fatty Acid Beta Oxidation (C10:3->C10:2), Mitochondrial, encoded by DECR1. PMID 7818482.
- 3,7-Decadienoyl Coenzyme A -> 2,7-Decadienoyl Coenzyme A in the mitochondria. Isomerization (C10:2), Mitochondrial, encoded by ECI1.
- CoA + H2O + NAD+ + 2,7-Decadienoyl Coenzyme A -> acetyl-CoA + H+ + NADH + 5-Octenoyl Coenzyme A in the mitochondria. Fatty Acid Beta Oxidation (C10:2->C8:1), Mitochondrial, encoded by ECHS1 and ACAA2 and HADH. PMID 20195903, 20490924.
- CoA + FAD + H2O + NAD+ + 5-Octenoyl Coenzyme A -> acetyl-CoA + FADH2 + H+ + NADH + 3-Hexenoyl Coenzyme A in the mitochondria. Fatty Acid Beta Oxidation (C8:1->C6:1), Mitochondrial, encoded by ECHS1 and ACAA2 and ACADM and HADH. PMID 20195903, 20490924.
- 3-Hexenoyl Coenzyme A -> (2E)-hexenoyl-CoA in the mitochondria. Isomerization (C6:1), Mitochondrial, encoded by ECI1.
- H2O + 7,10,13-Hexadecatrienoyl Coenzyme A -> CoA + H+ + (Z,Z,Z)-7,10,13-Hexadecatrienoic Acid in the mitochondria. Hydrolysis of 7, 10, 13-Hexadecatrienoylcoa to 7, 10, 13-Hexadecatrienoic Acid (EC 3.1.2.2), encoded by ACOT7 or ACOT8 or ACOT13 or LOC109253800. PMID 11755680.
- 5 CoA + 4 FAD + 5 H2O + 5 NAD+ + oleoyl-CoA -> 5 acetyl-CoA + 4 FADH2 + 5 H+ + 5 NADH + octanoyl-CoA in the mitochondria. Beta Oxidation Fatty Acid (EC 4.2.1.74), encoded by ACADS or ACADM.
- ATP + CoA + Phytanate <-> AMP + phytanoyl-CoA + PPi in the cytosol. Fatty-Acid- Coenzyme A Ligase (EC 6.2.1.3), encoded by SLC27A2.
- ATP + CoA + butyrate -> AMP + butyryl-CoA + PPi in the mitochondria. Fatty-Acid- Coenzyme A Ligase (Butanoate), Mitochondrial (EC 6.2.1.2), encoded by LOC109278419. PMID 11470804, 3297476.
- CoA + H2O + NAD+ + 4,8-Dimethylnonanoyl Coenzyme A -> acetyl-CoA + 3 H+ + NADH + 2,6-Dimethylheptanoyl Coenzyme A in the mitochondria. Beta Oxidation of Long Chain Fatty Acid (EC 1.3.99.3), encoded by ACADM. PMID 9819701.
- 7 CoA + 7 FAD + 7 H2O + heptadecanoyl-CoA + 7 NAD+ -> 7 acetyl-CoA + 7 FADH2 + 7 H+ + 7 NADH + propanoyl-CoA in the mitochondria. Beta Oxidation of Long Chain Fatty Acid (Odd Chain) (EC 1.3.99.3), encoded by ACADM. PMID 2565344.
- (6Z,9Z)-octadecadienoyl-CoA + 5 CoA + 3 FAD + 5 H2O + 5 NAD+ -> 5 acetyl-CoA + 3 FADH2 + 5 H+ + 5 NADH + octanoyl-CoA in the mitochondria. Beta Oxidation of Fatty Acid (EC 4.2.1.74), encoded by ACADS or ACADM.
- 5 CoA + gamma-linolenoyl-CoA + 5 H2O + 5 NAD+ + 2 O2 -> 5 acetyl-CoA + 5 H+ + 2 H2O2 + 5 NADH + octanoyl-CoA in the peroxisome. Beta Oxidation of Long Chain Fatty Acid (EC 4.2.1.74), encoded by (ACAA1 and HSD17B4 and ACOX1) or (ACAA1 and EHHADH and ACOX1).
- 3-oxo-all-cis-6,9,12,15,18-tetracosapentaenoyl-CoA + CoA + 2 H+ <-> acetyl-CoA + (7Z,10Z,13Z,16Z)-docosatetraenoyl-CoA in the peroxisome. Acetyl Coenzyme A C-Acyltransferase (EC 2.3.1.16), encoded by ACAA1. PMID 11734209.
- CoA + H2O + NAD+ + O2 + (7Z,10Z,13Z,16Z)-docosatetraenoyl-CoA -> acetyl-CoA + arachidonyl-CoA + H+ + H2O2 + NADH in the peroxisome. Beta Oxidation of Long Chain Fatty Acid (EC 4.2.1.74), encoded by (ACAA1 and HSD17B4 and ACOX1) or (ACAA1 and EHHADH and ACOX1).
- arachidonyl-CoA + L-carnitine -> CoA + arachidonyl-carnitine in the peroxisome. Palmitoyl Coenzyme A:L-Carnitine O-Palmitoyltransferase (EC 2.3.1.21), encoded by CPT2 and CPT1A. PMID 1735445, 1988962, 2355017, 6361812, 7892212.
- H2O + (7Z,10Z,13Z,16Z)-docosatetraenoyl-CoA -> CoA + H+ + adrenic acid in the peroxisome. Peroxisomal Acyl Coenzyme A Thioesterase (EC 4.1.1.65), encoded by LOC109253800. PMID 10944470.
- CoA + H2O + NAD+ + O2 + octanoyl-CoA -> acetyl-CoA + H+ + H2O2 + hexanoyl-CoA + NADH in the peroxisome. Fatty Acid Beta Oxidation (C8->C6), Peroxisomal, encoded by ACAA1 and EHHADH and HSD17B4 and ACOX1. PMID 11411544.
- CoA + H2O + hexanoyl-CoA + NAD+ + O2 -> acetyl-CoA + butyryl-CoA + H+ + H2O2 + NADH in the peroxisome. Fatty Acid Beta Oxidation (C6->C4), Peroxisomal, encoded by ACAA1 and EHHADH and HSD17B4 and ACOX1. PMID 11356164.
- H2O + hexanoyl-CoA <-> CoA + H+ + Hexanoate (N-C6:0) in the peroxisome. Acylcoa Hydrolase, Peroxisome, no gene assigned.
- CoA + eicosanoyl-CoA + FAD + H2O + NAD+ -> acetyl-CoA + FADH2 + H+ + NADH + stearoyl-CoA in the mitochondria. Beta Oxidation of Long Chain Fatty Acid (EC 4.2.1.74), encoded by ACADS or ACADM.
- CoA + FAD + H2O + NAD+ + stearoyl-CoA -> acetyl-CoA + FADH2 + H+ + NADH + palmitoyl-CoA in the mitochondria. Beta Oxidation of Long Chain Fatty Acid (EC 1.3.99.3), encoded by ACADS or ACADM. PMID 2565344, 3035565.
- 7 CoA + 7 FAD + 7 H2O + 7 NAD+ + palmitoyl-CoA -> 8 acetyl-CoA + 7 FADH2 + 7 H+ + 7 NADH in the mitochondria. Beta Oxidation of Long Chain Fatty Acid (EC 1.3.99.3), encoded by ACADS or ACADM. PMID 2565344, 3035565.
- 4 CoA + 4 FAD + 4 H2O + 4 NAD+ + palmitoyl-CoA -> 4 acetyl-CoA + 4 FADH2 + 4 H+ + 4 NADH + octanoyl-CoA in the mitochondria. Beta Oxidation of Long Chain Fatty Acid (EC 4.2.1.74), encoded by ACADS or ACADM.
- palmitoyl-CoA + ubiquinone -> (2E)-hexadecenoyl-CoA + ubiquinol in the mitochondria. Palmitoyl Coenzyme A:Oxygen 2-Oxidoreductase (EC 1.3.99.3), encoded by ACOX3 or ACADM or ACADL or ACOX1. PMID 17603022, 1774065, 3597357, 6240978, 7876265.
- CoA + FAD + H2O + NAD+ + palmitoyl-CoA -> acetyl-CoA + FADH2 + H+ + myristoyl-CoA + NADH in the mitochondria. Fatty Acid Beta Oxidation (C16->C14), Mitochondrial, encoded by HADHA and HADHB. PMID 20195903, 20490924.
- 6 CoA + 6 FAD + 6 H2O + myristoyl-CoA + 6 NAD+ -> 7 acetyl-CoA + 6 FADH2 + 6 H+ + 6 NADH in the mitochondria. Beta Oxidation of Long Chain Fatty Acid (EC 1.3.99.3), encoded by ACADS or ACADM. PMID 2565344.
- myristoyl-CoA + NADP+ <-> (2E)-tetradecenoyl-CoA + H+ + NADPH in the mitochondria. Trans-Tetradec-2-Enoyl Coenzyme A Reductase (EC 1.3.1.38), encoded by ENSPPRG00000010384 or ENSPPRG00000010418 or MECR. PMID 12654921.
- myristoyl-CoA + ubiquinone -> (2E)-tetradecenoyl-CoA + ubiquinol in the mitochondria. Acyl-CoA Oxidase (EC 1.3.3.6), encoded by ACOX3 or ACOX1. PMID 17603022, 1774065, 3597357, 6240978, 7876265.
- CoA + FAD + H2O + myristoyl-CoA + NAD+ -> acetyl-CoA + FADH2 + H+ + lauroyl-CoA + NADH in the mitochondria. Fatty Acid Beta Oxidation (C14->C12), Mitochondrial, encoded by HADHA and HADHB. PMID 20195903, 20490924.
- lauroyl-CoA + NADP+ <-> (2E)-dodecenoyl-CoA + H+ + NADPH in the mitochondria. Trans-Dodec-2-Enoyl Coenzyme A Reductase (EC 1.3.1.38), encoded by ENSPPRG00000010384 or ENSPPRG00000010418 or MECR. PMID 12654921.
- lauroyl-CoA + ubiquinone -> (2E)-dodecenoyl-CoA + ubiquinol in the mitochondria. Acyl-CoA Oxidase (EC 1.3.3.6), encoded by ACOX3 or ACOX1. PMID 17603022, 1774065, 3597357, 6240978, 7876265.
- CoA + FAD + H2O + lauroyl-CoA + NAD+ -> acetyl-CoA + decanoyl-CoA + FADH2 + H+ + NADH in the mitochondria. Fatty Acid Beta Oxidation (C12->C10), Mitochondrial, encoded by ECHS1 and ACAA2 and ACADM and HADH. PMID 20195903, 20490924.
- decanoyl-CoA + NADP+ <-> (2E)-decenoyl-CoA + H+ + NADPH in the mitochondria. Trans-Dec-2-Enoyl Coenzyme A Reductase (EC 1.3.1.38), encoded by ENSPPRG00000010384 or ENSPPRG00000010418 or MECR. PMID 12654921.
- (2E)-decenoyl-CoA + CoA + H2O + NAD+ -> acetyl-CoA + H+ + NADH + octanoyl-CoA in the mitochondria. Fatty Acid Beta Oxidation (C10:1->C8), Mitochondrial, encoded by ECHS1 and ACAA2 and HADH. PMID 20195903, 20490924.